L-serine biosynthesis in Sphingomonas glacialis

Class: Amino-acid biosynthesis. Proteins placed by automatic annotation (unreviewed entries).

Sub-pathway: L-serine from 3-phospho-D-glycerate
Step 1 of 3: phosphoglycerate dehydrogenase (EC 1.1.1.95). Genes: EAH76_00905 (A0A502G2Q8)
  (2R)-3-phosphoglycerate + NAD(+) = 3-phosphooxypyruvate + NADH + H(+) [RHEA:12641]
Step 2 of 3: phosphoserine transaminase (EC 2.6.1.52). Genes: EAH76_00900 (A0A502G2J4)
  O-phospho-L-serine + 2-oxoglutarate = 3-phosphooxypyruvate + L-glutamate [RHEA:14329]
  4-(phosphooxy)-L-threonine + 2-oxoglutarate = (R)-3-hydroxy-2-oxo-4-phosphooxybutanoate + L-glutamate [RHEA:16573]
Step 3 of 3: phosphoserine phosphatase (EC 3.1.3.3). Genes: serB (EAH76_06725, A0A502FY14)
  O-phospho-L-serine + H2O = L-serine + phosphate [RHEA:21208]
  O-phospho-D-serine + H2O = D-serine + phosphate [RHEA:24873]
